alpha-Linolenic acid metabolism - Erwinia tasmaniensis
KEGG pathway eta00592
Organism: Erwinia tasmaniensis (Prokaryotes > Bacteria > Enterobacteria > Erwinia)
Projected from a reference pathway through KEGG orthologs, so not all of it need apply to this organism.
Class: Metabolism > Lipid metabolism

[Reactions]
* 3-Oxo-OPC8-CoA => OPC6-CoA. OPC6-CoA + Acetyl-CoA <=> CoA + 3-Oxo-OPC8-CoA (R07891, EC 2.3.1.16). Catalysed by acetyl-CoA acyltransferase: fadA (ETA_02450), fadI (ETA_11490).
* 3-Oxo-OPC6-CoA => OPC4-CoA. OPC4-CoA + Acetyl-CoA <=> CoA + 3-Oxo-OPC6-CoA (R07895, EC 2.3.1.16). Catalysed by acetyl-CoA acyltransferase: fadA, fadI.
* 3-Oxo-OPC4-CoA => (+)-7-Isojasmonic acid CoA. (+)-7-Isojasmonic acid CoA + Acetyl-CoA <=> CoA + 3-Oxo-OPC4-CoA (R07899, EC 2.3.1.16). Catalysed by acetyl-CoA acyltransferase: fadA, fadI.
* Phosphatidylcholine => (9Z,12Z,15Z)-Octadecatrienoic acid. Phosphatidylcholine + H2O <=> 1-Acyl-sn-glycero-3-phosphocholine + (9Z,12Z,15Z)-Octadecatrienoic acid (R07859, EC 3.1.1.4). Catalysed by phospholipase A1/A2: pldA (ETA_02220).
* Phosphatidylcholine => (9Z,12Z,15Z)-Octadecatrienoic acid. Phosphatidylcholine + H2O <=> 2-Acyl-sn-glycero-3-phosphocholine + (9Z,12Z,15Z)-Octadecatrienoic acid (R07860, EC 3.1.1.32). Catalysed by phospholipase A1/A2: pldA.
